Organism: Exilibacterium tricleocarpae. Proteins placed by automatic annotation (unreviewed entries).

Sub-pathway: L-homocysteine from S-adenosyl-L-homocysteine
Step 1 of 1: adenosylhomocysteinase (EC 3.13.2.1). Genes: ahcY (FKG94_22945, A0A545SXG4)
  S-adenosyl-L-homocysteine + H2O = L-homocysteine + adenosine [RHEA:21708]

Pathway: L-homocysteine biosynthesis (amino-acid biosynthesis) in Exilibacterium tricleocarpae.
